Isoprenoid biosynthesis in Pseudazoarcus pumilus SY39

Genome GCF_002872475.1 (Betaproteobacteria); 8 of 18 orthologous groups present.

- GpsA, Glycerol-3-phosphate dehydrogenase (COG0240; EC 1.1.1.94): C0099_RS04295 (WP_102246300.1, 329 aa)
- Dxr, 1-deoxy-D-xylulose 5-phosphate reductoisomerase (COG0743; EC 1.1.1.267): C0099_RS07470 (WP_102246852.1, 399 aa)
- IspA, Geranylgeranyl pyrophosphate synthase (COG0142; EC 2.5.1.10): C0099_RS11995 (WP_102247633.1, 322 aa), C0099_RS12195 (WP_228151584.1, 297 aa)
- IspD, 2-C-methyl-D-erythritol 4-phosphate cytidylyltransferase (COG1211; EC 2.7.7.60): C0099_RS08055 (WP_102246952.1, 236 aa)
- IspE, 4-diphosphocytidyl-2-C-methyl-D-erythritol 2-phosphate synthase (COG1947; EC 2.7.1.148): C0099_RS04800 (WP_228151655.1, 279 aa)
- IspF, 2-C-methyl-D-erythritol 2,4-cyclodiphosphate synthase (COG0245; EC 4.6.1.12): C0099_RS08050 (WP_102246951.1, 167 aa)
- IspG, 4-hydroxy-3-methylbut-2-enyl diphosphate synthase IspG/GcpE (COG0821; EC 1.17.7.1;EC 1.17.7.3): C0099_RS03490 (WP_102246157.1, 418 aa)
- IspH, 4-Hydroxy-3-methylbut-2-enyl diphosphate reductase IspH (COG0761; EC 1.17.7.4): C0099_RS12180 (WP_102247667.1, 312 aa)
Not found in this genome: GlpA (COG0578), DAK1 (COG2376), GldA (COG0371), PksG (COG3425), HMG1 (COG1257), ERG12 (COG1577), ERG8 (COG3890), MVD1 (COG3407), Idi (COG1443), LldD (COG1304)
